2697499.4 (emmamglass/ProbioticsAndWomensHealth): Toluene degradation
Organism: Dietzia massiliensis
4 reactions and 2 genes.
The model file names no subsystems; reactions are grouped by the subsystem or pathway that their identifiers have in BiGG, VMH, KEGG or MetaCyc, so a group may be only a fragment of its pathway.
Gene identifiers with a prefix, such as agv:OJF2_09850, appear to be sequence matches in KEGG and can belong to other species.

1. Dienelactone Hydrolase, EC 3.1.1.45
   2-Chloro-5-methyl-cis-dienelactone + H2O <=> 2-Chloro-5-methylmaleylacetate + H+  (cytosol)
   Genes: agv:OJF2_09850

2. Dienelactone Hydrolase, EC 3.1.1.45
   3-Chloro-2-methylmaleylacetate + H+ => 3-Chloro-2-methyldienelactone + H2O  (cytosol)
   Genes: agv:OJF2_09850

3. 4-Methylmuconolactone lyase (decyclizing), EC 5.5.1.1, 5.5.1.7
   4-Methylmuconolactone => H+ + 3-Methyl-cis,cis-muconate  (cytosol)
   Genes: dlu:A6035_05595

4. muconate cycloisomerase, EC 5.5.1.1
   3-Methyl-cis,cis-muconate + H+ <=> 3-Methylmuconolactone  (cytosol)
   Genes: dlu:A6035_05595